L-methionine biosynthesis via de novo pathway in Microbacterium lacticum

Class: Amino-acid biosynthesis. Proteins placed by automatic annotation (unreviewed entries).

Sub-pathway: L-homoserine from L-aspartate
Step 1 of 3: aspartate kinase (EC 2.7.2.4). Genes: FHX68_1451 (A0A4Y3UKN7)
  L-aspartate + ATP = 4-phospho-L-aspartate + ADP [RHEA:23776]
Step 2 of 3: aspartate-semialdehyde dehydrogenase (EC 1.2.1.11). Genes: asd (FHX68_1450, A0A4Y3UL34)
  L-aspartate 4-semialdehyde + phosphate + NADP(+) = 4-phospho-L-aspartate + NADPH + H(+) [RHEA:24284]
Step 3 of 3: homoserine dehydrogenase (EC 1.1.1.3). Genes: FHX68_2420 (A0A4Y3UT22)
  L-homoserine + NAD(+) = L-aspartate 4-semialdehyde + NADH + H(+) [RHEA:15757]
  L-homoserine + NADP(+) = L-aspartate 4-semialdehyde + NADPH + H(+) [RHEA:15761]

Sub-pathway: O-acetyl-L-homoserine from L-homoserine
Step 1 of 1: homoserine O-acetyltransferase (EC 2.3.1.31). Genes: metXA (FHX68_2387, A0A543KJ04)
  L-homoserine + acetyl-CoA = O-acetyl-L-homoserine + CoA [RHEA:13701]
